NAD(+) biosynthesis in Streptosporangium becharense

Class: Cofactor biosynthesis. Proteins placed by automatic annotation (unreviewed entries).

Sub-pathway: iminoaspartate from L-aspartate (oxidase route)
Step 1 of 1: L-aspartate oxidase (EC 1.4.3.16); nicotinate-nucleotide diphosphorylase (carboxylating) (EC 2.4.2.19). Genes: F4562_003681 (A0A7W9MHM9)
  L-aspartate + O2 = iminosuccinate + H2O2 [RHEA:25876]
  nicotinate beta-D-ribonucleotide + CO2 + diphosphate = quinolinate + 5-phospho-alpha-D-ribose 1-diphosphate + 2 H(+) [RHEA:12733]

Sub-pathway: nicotinate D-ribonucleotide from nicotinate
Step 1 of 1: nicotinate phosphoribosyltransferase (EC 6.3.4.21). Genes: F4562_002129 (A0A7W9IE79)
  5-phospho-alpha-D-ribose 1-diphosphate + nicotinate + ATP + H2O = nicotinate beta-D-ribonucleotide + ADP + phosphate + diphosphate [RHEA:36163]

Sub-pathway: deamido-NAD(+) from nicotinate D-ribonucleotide
Step 1 of 1: nicotinate-nucleotide adenylyltransferase (EC 2.7.7.18). Genes: nadD (F4562_005135, A0A7W9MJ07)
  nicotinate beta-D-ribonucleotide + ATP + H(+) = deamido-NAD(+) + diphosphate [RHEA:22860]

Sub-pathway: NAD(+) from deamido-NAD(+) (L-Gln route)
Step 1 of 1: NAD(+) synthase (glutamine-hydrolyzing) (EC 6.3.5.1). Genes: nadE (F4562_001561, A0A7W9IE67)
  deamido-NAD(+) + L-glutamine + ATP + H2O = L-glutamate + AMP + diphosphate + NAD(+) + H(+) [RHEA:24384]

Sub-pathway: quinolinate from L-kynurenine
Step 2 of 3: kynureninase (EC 3.7.1.3). Genes: kynU (F4562_003715, A0A7W9IH75)
  L-kynurenine + H2O = anthranilate + L-alanine + H(+) [RHEA:16813]
  3-hydroxy-L-kynurenine + H2O = 3-hydroxyanthranilate + L-alanine + H(+) [RHEA:25143]
Step 3 of 3: 3-hydroxyanthranilate 3,4-dioxygenase (EC 1.13.11.6). Genes: nbaC (F4562_005315, A0A7W9MJ64)
  3-hydroxyanthranilate + O2 = (2Z,4Z)-2-amino-3-carboxymuconate 6-semialdehyde [RHEA:17953]

Sub-pathway: quinolinate from iminoaspartate
Step 1 of 1: quinolinate synthase (EC 2.5.1.72). Genes: nadA (F4562_001514, A0A7W9ID22)
  iminosuccinate + dihydroxyacetone phosphate = quinolinate + phosphate + 2 H2O + H(+) [RHEA:25888]
